Carnitine biosynthesis in Lynx pardinus

Class: Amine and polyamine biosynthesis. Proteins placed by automatic annotation (unreviewed entries).

Member: trimethyllysine dioxygenase (EC 1.14.11.8). Genes: LYPA_23C010260 (A0A485MQ22)
  N(6),N(6),N(6)-trimethyl-L-lysine + 2-oxoglutarate + O2 = (3S)-3-hydroxy-N(6),N(6),N(6)-trimethyl-L-lysine + succinate + CO2 [RHEA:14181]
Member: gamma-butyrobetaine dioxygenase (EC 1.14.11.1). Genes: LYPA_23C008889 (A0A485NMH2)
  4-(trimethylamino)butanoate + 2-oxoglutarate + O2 = carnitine + succinate + CO2 [RHEA:24028]
Other members. Genes: LYPA_23C010260 (A0A485MMK0)
